Mild drought

Organism: Prunus persica
Source: Plant Reactome R-PPE-9928970

Inferred computationally, by protein orthology, from the curated rice pathway; names of forms and residue numbers follow that pathway's proteins.

Part of: Flowering under drought stress
Contains the pathways:
- Drought escape (DE) via ABA-dependent pathway
- Drought escape (DE) via ABA-independent pathway

Genes (sub-pathways included) (7): LOC18766233, LOC18766555, LOC18776879, LOC18777795, LOC18784418, LOC18788475, LOC18791667